One subsystem of ecModel_batch_curated (Yeast-Species-GEMs, ec_Tetrapisispora_phaffii_GEM), a genome-scale metabolic model of Tetrapisispora phaffii: 46 reactions and 19 genes.

1. 2-deoxy-D-arabino-heptulosonate 7-phosphate synthetase (arm)
   D-erythrose 4-phosphate + H2O + phosphoenolpyruvate → pmet_r_0020  (mitochondrion)
   Genes: G8C0G7_TETPH or G8BPJ8_TETPH

2. 2-deoxy-D-arabino-heptulosonate 7-phosphate synthetase (No1)
   pmet_r_0020 [mitochondrion] + 2.3742e-05 prot_G8C0G7 [cytoplasm] → 7-phospho-2-dehydro-3-deoxy-D-arabino-heptonic acid [mitochondrion] + phosphate [mitochondrion]
   Genes: G8C0G7_TETPH

3. 2-deoxy-D-arabino-heptulosonate 7-phosphate synthetase (No2)
   pmet_r_0020 [mitochondrion] + 2.3742e-05 prot_G8BPJ8 [cytoplasm] → 7-phospho-2-dehydro-3-deoxy-D-arabino-heptonic acid [mitochondrion] + phosphate [mitochondrion]
   Genes: G8BPJ8_TETPH

4. 3-deoxy-D-arabino-heptulosonate 7-phosphate synthetase (arm)
   D-erythrose 4-phosphate + H2O + phosphoenolpyruvate → pmet_r_0042  (cytoplasm)
   Genes: G8BPJ8_TETPH or G8C0G7_TETPH

5. 3-deoxy-D-arabino-heptulosonate 7-phosphate synthetase (No1)
   2.3742e-05 prot_G8BPJ8 + pmet_r_0042 → 7-phospho-2-dehydro-3-deoxy-D-arabino-heptonic acid + phosphate  (cytoplasm)
   Genes: G8BPJ8_TETPH

6. 3-dehydroquinate synthase (No1)
   7-phospho-2-dehydro-3-deoxy-D-arabino-heptonic acid + 2.2222e-06 prot_G8BR86 → 3-dehydroquinate + phosphate  (cytoplasm)
   Genes: G8BR86_TETPH

7. 3-dehydroquinate dehydratase (No1)
   3-dehydroquinate + 2.2222e-06 prot_G8BR86 → 3-dehydroshikimate + H2O  (cytoplasm)
   Genes: G8BR86_TETPH

8. shikimate dehydrogenase (No1)
   3-dehydroshikimate + H+ + NADPH + 2.898e-06 prot_G8BR86 → NADP(+) + shikimate  (cytoplasm)
   Genes: G8BR86_TETPH

9. prephenate dehydrogenase (NADP) (No1)
   NADP(+) + prephenate + 1.0562e-05 prot_G8BXN9 → 3-(4-hydroxyphenyl)pyruvate + CO2 + NADPH  (cytoplasm)
   Genes: G8BXN9_TETPH

10. tyrosine transaminase, EC 2.6.1.39, 2.6.1.57
   3-(4-hydroxyphenyl)pyruvate + L-glutamate → 2-oxoglutarate + L-tyrosine  (cytoplasm)
   Genes: G8BT02_TETPH

11. phenylalanine transaminase, EC 2.6.1.39, 2.6.1.57
   2-oxoglutarate + L-phenylalanine → keto-phenylpyruvate + L-glutamate  (cytoplasm)
   Genes: G8BT02_TETPH

12. tryptophan transaminase, EC 2.6.1.57, 2.6.1.7
   keto-phenylpyruvate + L-tryptophan → indole-3-pyruvate + L-phenylalanine  (cytoplasm)
   Genes: G8C1U1_TETPH

13. phenylalanine transaminase, EC 2.6.1.57, 2.6.1.7
   L-phenylalanine + pyruvate → keto-phenylpyruvate + L-alanine  (cytoplasm)
   Genes: G8C1U1_TETPH

14. phenylalanine transaminase (reversible), EC 2.6.1.39, 2.6.1.57
   keto-phenylpyruvate + L-glutamate → 2-oxoglutarate + L-phenylalanine  (cytoplasm)
   Genes: G8BT02_TETPH

15. tryptophan transaminase, EC 2.6.1.39, 2.6.1.57
   2-oxoglutarate + L-tryptophan → indole-3-pyruvate + L-glutamate  (cytoplasm)
   Genes: G8BT02_TETPH

16. 2-aminoadipate transaminase, EC 2.6.1.39, 2.6.1.57, 2.6.1.7
   2-oxoadipic acid + L-glutamate → 2-oxoglutarate + L-2-aminoadipate  (cytoplasm)
   Genes: G8BN12_TETPH or G8BT02_TETPH or G8C1T4_TETPH

17. 2-aminoadipate transaminase (reversible), EC 2.6.1.39, 2.6.1.57, 2.6.1.7
   2-oxoglutarate + L-2-aminoadipate → 2-oxoadipic acid + L-glutamate  (cytoplasm)
   Genes: G8BN12_TETPH or G8BT02_TETPH or G8C1T4_TETPH

18. histidinol-phosphate transaminase, EC 2.6.1.9
   3-(imidazol-4-yl)-2-oxopropyl dihydrogen phosphate + L-glutamate → 2-oxoglutarate + L-histidinol phosphate  (cytoplasm)
   Genes: G8BV29_TETPH

19. tyrosine transaminase (reversible), EC 2.6.1.39, 2.6.1.57
   2-oxoglutarate + L-tyrosine → 3-(4-hydroxyphenyl)pyruvate + L-glutamate  (cytoplasm)
   Genes: G8BT02_TETPH

20. tyrosine transaminase, EC 2.6.1.57, 2.6.1.7
   3-(4-hydroxyphenyl)pyruvate + L-alanine → L-tyrosine + pyruvate  (cytoplasm)
   Genes: G8C1U1_TETPH

21. tyrosine transaminase (reversible), EC 2.6.1.57, 2.6.1.7
   L-tyrosine + pyruvate → 3-(4-hydroxyphenyl)pyruvate + L-alanine  (cytoplasm)
   Genes: G8C1U1_TETPH

22. phenylalanine transaminase (reversible), EC 2.6.1.57, 2.6.1.7
   keto-phenylpyruvate + L-alanine → L-phenylalanine + pyruvate  (cytoplasm)
   Genes: G8C1U1_TETPH

23. aspartate transaminase (reversible) (arm)
   L-glutamate + oxaloacetate → pmet_r_0216_REV  (cytoplasm)
   Genes: G8BW38_TETPH or G8BW78_TETPH

24. aspartate transaminase (reversible) (No1)
   4.8393e-07 prot_G8BW38 + pmet_r_0216_REV → 2-oxoglutarate + L-aspartate  (cytoplasm)
   Genes: G8BW38_TETPH

25. aspartate transaminase (arm)
   2-oxoglutarate + L-aspartate → pmet_r_0216  (cytoplasm)
   Genes: G8BW38_TETPH or G8BW78_TETPH

26. aspartate transaminase (No1)
   pmet_r_0216 + 8.6266e-07 prot_G8BW38 → L-glutamate + oxaloacetate  (cytoplasm)
   Genes: G8BW38_TETPH

27. aspartate transaminase (No2)
   pmet_r_0216 + 8.6266e-07 prot_G8BW78 → L-glutamate + oxaloacetate  (cytoplasm)
   Genes: G8BW78_TETPH

28. L-erythro-4-hydroxyglutamate:2-oxoglutarate aminotransferase (No1)
   2-oxoglutarate + erythro-4-hydroxy-L-glutamic acid + 8.6266e-07 prot_G8BW38 → 4-hydroxy-2-oxoglutarate + L-glutamate  (cytoplasm)
   Genes: G8BW38_TETPH

29. aspartate transaminase (reversible) (No2)
   4.8393e-07 prot_G8BW78 + pmet_r_0216_REV → 2-oxoglutarate + L-aspartate  (cytoplasm)
   Genes: G8BW78_TETPH

30. shikimate kinase (No1)
   ATP + shikimate + 0.00018519 prot_G8BR86 → 3-phosphoshikimic acid + ADP + H+  (cytoplasm)
   Genes: G8BR86_TETPH

31. 3-phosphoshikimate 1-carboxyvinyltransferase (No1)
   3-phosphoshikimic acid + phosphoenolpyruvate + 8.2672e-06 prot_G8BR86 → 5-O-(1-carboxyvinyl)-3-phosphoshikimic acid + phosphate  (cytoplasm)
   Genes: G8BR86_TETPH

32. chorismate synthase (No1)
   5-O-(1-carboxyvinyl)-3-phosphoshikimic acid + 0.00031928 prot_G8BQJ6 → chorismate + phosphate  (cytoplasm)
   Genes: G8BQJ6_TETPH

33. anthranilate synthase, EC 4.1.3.27
   chorismate + L-glutamine → anthranilate + H+ + L-glutamate + pyruvate  (cytoplasm)
   Genes: G8BTG6_TETPH and G8C1F7_TETPH

34. anthranilate phosphoribosyltransferase, EC 2.4.2.18
   anthranilate + PRPP → diphosphate + N-(5-phospho-beta-D-ribosyl)anthranilate  (cytoplasm)
   Genes: G8BX69_TETPH

35. phosphoribosylanthranilate isomerase, EC 5.3.1.24
   N-(5-phospho-beta-D-ribosyl)anthranilate → 1-(2-carboxyphenylamino)-1-deoxy-D-ribulose 5-phosphate  (cytoplasm)
   Genes: G8BWX1_TETPH

36. indole-3-glycerol-phosphate synthase, EC 4.1.1.48, 4.1.3.27
   1-(2-carboxyphenylamino)-1-deoxy-D-ribulose 5-phosphate + H+ → 1-C-(indol-3-yl)glycerol 3-phosphate + CO2 + H2O  (cytoplasm)
   Genes: G8C1F7_TETPH

37. tryptophan synthase (indoleglycerol phosphate) (No1)
   1-C-(indol-3-yl)glycerol 3-phosphate + L-serine + 0.012456 prot_G8BZH6 → glyceraldehyde 3-phosphate + H2O + L-tryptophan  (cytoplasm)
   Genes: G8BZH6_TETPH

38. chorismate mutase (No1)
   chorismate + 7.6947e-07 prot_G8C0L6 → prephenate  (cytoplasm)
   Genes: G8C0L6_TETPH

39. prephenate dehydratase, EC 4.2.1.51
   H+ + prephenate → CO2 + H2O + keto-phenylpyruvate  (cytoplasm)
   Genes: G8BMJ7_TETPH

40. 3-deoxy-D-arabino-heptulosonate 7-phosphate synthetase (No2)
   2.3742e-05 prot_G8C0G7 + pmet_r_0042 → 7-phospho-2-dehydro-3-deoxy-D-arabino-heptonic acid + phosphate  (cytoplasm)
   Genes: G8C0G7_TETPH

41. aspartate transaminase, EC 2.6.1.1
   L-glutamate + oxaloacetate → 2-oxoglutarate + L-aspartate  (mitochondrion)
   Genes: G8BW78_TETPH

42. L-erythro-4-hydroxyglutamate:2-oxoglutarate aminotransferase, EC 2.6.1.1
   2-oxoglutarate + erythro-4-hydroxy-L-glutamic acid → 4-hydroxy-2-oxoglutarate + L-glutamate  (mitochondrion)
   Genes: G8BW78_TETPH

43. aspartate transaminase (No1)
   2-oxoglutarate [peroxisome] + L-aspartate [peroxisome] + 8.6266e-07 prot_G8BW38 [cytoplasm] → L-glutamate [peroxisome] + oxaloacetate [peroxisome]
   Genes: G8BW38_TETPH

44. tyrosine transaminase (No1)
   3-(4-hydroxyphenyl)pyruvate [peroxisome] + L-glutamate [peroxisome] + 1.9841e-05 prot_G8BW38 [cytoplasm] → 2-oxoglutarate [peroxisome] + L-tyrosine [peroxisome]
   Genes: G8BW38_TETPH

45. L-erythro-4-hydroxyglutamate:2-oxoglutarate aminotransferase (No1)
   2-oxoglutarate [peroxisome] + erythro-4-hydroxy-L-glutamic acid [peroxisome] + 8.6266e-07 prot_G8BW38 [cytoplasm] → 4-hydroxy-2-oxoglutarate [peroxisome] + L-glutamate [peroxisome]
   Genes: G8BW38_TETPH

46. aspartate transaminase (reversible) (No1)
   L-glutamate [peroxisome] + oxaloacetate [peroxisome] + 4.8393e-07 prot_G8BW38 [cytoplasm] → 2-oxoglutarate [peroxisome] + L-aspartate [peroxisome]
   Genes: G8BW38_TETPH

Genes: G8BN12_TETPH, G8BT02_TETPH, G8C1T4_TETPH, G8BX69_TETPH, G8BTG6_TETPH, G8C1F7_TETPH, G8BW78_TETPH, G8BV29_TETPH, G8BWX1_TETPH, G8BMJ7_TETPH, G8C1U1_TETPH, G8C0G7_TETPH, G8BPJ8_TETPH, G8BR86_TETPH, G8BW38_TETPH, G8C0L6_TETPH, G8BQJ6_TETPH, G8BXN9_TETPH, G8BZH6_TETPH

Subsystem: Phenylalanine, tyrosine and tryptophan biosynthesis